Fatty acid biosynthesis in Rhodotorula taiwanensis

Class: Lipid metabolism. Proteins placed by automatic annotation (unreviewed entries).

Member: very-long-chain (3R)-3-hydroxyacyl-CoA dehydratase (EC 4.2.1.134). Genes: BMF94_3921 (A0A2S5B8I1)
  a very-long-chain (3R)-3-hydroxyacyl-CoA = a very-long-chain (2E)-enoyl-CoA + H2O [RHEA:45812]
